A KEGG organism pathway
Organism: Mucilaginibacter mali (Prokaryotes > Bacteria > Bacteroidota > Mucilaginibacter)
Genes are placed on KEGG's reference pathway by orthology. The organism may not use every step.

[Reaction sequence 1]
1) Pantothenate => D-4'-Phosphopantothenate. ATP + Pantothenate <=> ADP + D-4'-Phosphopantothenate (R03018, EC 2.7.1.33). Catalysed by type III pantothenate kinase: HQ865_00240.
2) D-4'-Phosphopantothenate => (R)-4'-Phosphopantothenoyl-L-cysteine. CTP + D-4'-Phosphopantothenate + L-Cysteine <=> CMP + Diphosphate + (R)-4'-Phosphopantothenoyl-L-cysteine (R04231, EC 6.3.2.5). Catalysed by phosphopantothenoylcysteine decarboxylase / phosphopantothenate---cysteine ligase: coaBC (HQ865_06815).
3) (R)-4'-Phosphopantothenoyl-L-cysteine => Pantetheine 4'-phosphate. (R)-4'-Phosphopantothenoyl-L-cysteine <=> Pantetheine 4'-phosphate + CO2 (R03269, EC 4.1.1.36). Catalysed by phosphopantothenoylcysteine decarboxylase / phosphopantothenate---cysteine ligase: coaBC.
4) Pantetheine 4'-phosphate <=> Dephospho-CoA. ATP + Pantetheine 4'-phosphate <=> Diphosphate + Dephospho-CoA (R03035, EC 2.7.7.3). Catalysed by pantetheine-phosphate adenylyltransferase: coaD (HQ865_07150).
5) Dephospho-CoA => CoA. ATP + Dephospho-CoA <=> ADP + CoA (R00130, EC 2.7.1.24). Catalysed by dephospho-CoA kinase: HQ865_12635.

[Reaction sequence 2 (genes listed for only part of it)]
1) L-Valine <=> 3-Methyl-2-oxobutanoic acid. L-Valine + 2-Oxoglutarate <=> 3-Methyl-2-oxobutanoic acid + L-Glutamate (R01214, EC 2.6.1.42). Catalysed by branched-chain amino acid aminotransferase: HQ865_04990, HQ865_18300.
2) 3-Methyl-2-oxobutanoic acid => 2-Dehydropantoate. 5,10-Methylenetetrahydrofolate + 3-Methyl-2-oxobutanoic acid + H2O <=> Tetrahydrofolate + 2-Dehydropantoate (R01226, EC 2.1.2.11). Catalysed by 3-methyl-2-oxobutanoate hydroxymethyltransferase: panB (HQ865_17850).
3) 2-Dehydropantoate <=> (R)-Pantoate. Reaction R02472. No gene is listed for this step.
4) New starting compound: L-Aspartate => beta-Alanine. L-Aspartate <=> beta-Alanine + CO2 (R00489, EC 4.1.1.11). Catalysed by aspartate 1-decarboxylase: HQ865_19260.
5) (R)-Pantoate + beta-Alanine => Pantothenate. ATP + (R)-Pantoate + beta-Alanine <=> AMP + Diphosphate + Pantothenate (R02473, EC 6.3.2.1). Catalysed by pantoate--beta-alanine ligase: HQ865_19255.

[Further reactions]
* CoA + Apo-[acyl-carrier protein] => Acyl-carrier protein + Adenosine 3',5'-bisphosphate. CoA + Apo-[acyl-carrier protein] <=> Adenosine 3',5'-bisphosphate + Acyl-carrier protein (R01625, EC 2.7.8.7, 2.7.8.-). Catalysed by holo-[acyl-carrier protein] synthase: acpS (HQ865_22910); 4'-phosphopantetheinyl transferase: HQ865_00535, HQ865_18340.
* Pyruvate => (S)-2-Acetolactate. (S)-2-Acetolactate + CO2 <=> 2 Pyruvate (R00226, EC 2.2.1.6). Catalysed by acetolactate synthase I/II/III large subunit: ilvB (HQ865_05185), HQ865_17525; acetolactate synthase I/III small subunit: ilvN (HQ865_05180), HQ865_23510.
* (S)-2-Acetolactate => (R)-2,3-Dihydroxy-3-methylbutanoate. (R)-2,3-Dihydroxy-3-methylbutanoate + NADP+ <=> (S)-2-Acetolactate + NADPH + H+ (R04439, EC 1.1.1.86). Catalysed by ketol-acid reductoisomerase: ilvC (HQ865_05175).
* (R)-2,3-Dihydroxy-3-methylbutanoate => 3-Methyl-2-oxobutanoic acid. (R)-2,3-Dihydroxy-3-methylbutanoate <=> 3-Methyl-2-oxobutanoic acid + H2O (R04441, EC 4.2.1.9). Catalysed by dihydroxy-acid dehydratase: ilvD (HQ865_05190).
* Pantetheine => Pantetheine 4'-phosphate. ATP + Pantetheine <=> ADP + Pantetheine 4'-phosphate (R02971, EC 2.7.1.33). Catalysed by type III pantothenate kinase: HQ865_00240.
* N-((R)-Pantothenoyl)-L-cysteine => (R)-4'-Phosphopantothenoyl-L-cysteine. ATP + N-((R)-Pantothenoyl)-L-cysteine <=> ADP + (R)-4'-Phosphopantothenoyl-L-cysteine (R04391, EC 2.7.1.33). Catalysed by type III pantothenate kinase: HQ865_00240.

The pathway described above: Pantothenate and CoA biosynthesis - Mucilaginibacter mali
KEGG pathway mmab00770
Class: Metabolism > Metabolism of cofactors and vitamins

[Modules complete in this genome]
* Valine/isoleucine biosynthesis, pyruvate => valine / 2-oxobutanoate => isoleucine (M00019)
* Coenzyme A biosynthesis, pantothenate => CoA (M00120)
